Transport in Chlorobium ferrooxidans DSM 13031
Subsystem of EMBL GEMs Chlorobium ferrooxidans DSM 13031, a genome-scale metabolic model of Chlorobium ferrooxidans DSM 13031. It holds 42 reactions and 26 genes.
The model file names no subsystems; reactions are grouped by the subsystem or pathway that their identifiers have in BiGG, VMH, KEGG or MetaCyc, so a group may be only a fragment of its pathway.

reaction | equation | compartment | EC | gene rule | PMID
2 Phosphoglycolate transport inout via proton symport | H+ [extracellular space] + 2-Phosphoglycolate [extracellular space] <=> 2-Phosphoglycolate [cytosol] + H+ [cytosol] | several | - | - | -
4-hydroxy-L-threonine transport | 4-Hydroxy-L-threonine [extracellular space] <=> 4-Hydroxy-L-threonine [periplasm] | several | - | WP_006367057.1 | -
5 Methylthio D ribose transport inout via proton symport | 5-Methylthio-D-ribose [extracellular space] + H+ [extracellular space] <=> 5-Methylthio-D-ribose [cytosol] + H+ [cytosol] | several | - | - | -
Calcium efflux  via ABC system | ATP [cytosol] + Calcium [cytosol] + H2O [cytosol] => ADP [cytosol] + H+ [cytosol] + Phosphate [cytosol] + Calcium [extracellular space] | several | 3.6.3, 3.6.3.8 | WP_006365961.1 | -
Cadminum transport out via antiport | Cadmium [cytosol] + H+ [extracellular space] + Potassium [extracellular space] => H+ [cytosol] + Potassium [cytosol] + Cadmium [extracellular space] | several | - | WP_006365238.1 | -
Citrate transport in via Ni complex | Citrate [extracellular space] + H+ [extracellular space] + Nickel [extracellular space] => Citrate [cytosol] + H+ [cytosol] + Nickel [cytosol] | several | - | - | -
Cobalt (Co+2) transport via diffusion (extracellular to cytoplasm) | Co2+ [cytosol] <=> Co2+ [extracellular space] | several | - | WP_006365166.1 | -
Chromate transport out via proton antiport | H+ [extracellular space] + Chromate [cytosol] => H+ [cytosol] + Chromate [extracellular space] | several | - | - | -
Copper export via ATPase | ATP [cytosol] + Cu2+ [cytosol] + H2O [cytosol] => ADP [cytosol] + H+ [cytosol] + Phosphate [cytosol] + Cu2+ [extracellular space] | several | 3.6.3.4 | WP_006365814.1 | -
Cys Gly transport in via symport | Cys-Gly [extracellular space] + H+ [extracellular space] => Cys-Gly [cytosol] + H+ [cytosol] | several | - | - | -
Diacetyl transport out via proton antiport | H+ [extracellular space] + Diacetyl [cytosol] => H+ [cytosol] + Diacetyl [extracellular space] | several | - | - | -
D-alanine transport via proton symport | D-Alanine [extracellular space] + H+ [extracellular space] <=> D-Alanine [cytosol] + H+ [cytosol] | several | - | WP_006365822.1 | -
Dodecanoate transport via proton symport | Dodecanoate (n-C12:0) [periplasm] + H+ [periplasm] => Dodecanoate (n-C12:0) [cytosol] + H+ [cytosol] | several | - | - | -
D-serine transport via proton symport | H+ [extracellular space] + D-Serine [extracellular space] <=> H+ [cytosol] + D-Serine [cytosol] | several | - | WP_006365822.1 | -
Iron (II) transport via ABC system | ATP [cytosol] + H2O [cytosol] + Fe2+ [extracellular space] => ADP [cytosol] + Fe2+ [cytosol] + H+ [cytosol] + Phosphate [cytosol] | several | - | WP_006365750.1 or (WP_006365750.1 and WP_006365752.1) | -
D-fructose transport via PEP:Pyr PTS | Phosphoenolpyruvate [cytosol] + D-Fructose [extracellular space] => D-Fructose 1-phosphate [cytosol] + Pyruvate [cytosol] | several | - | WP_006366061.1 or (WP_006366061.1 and WP_006366081.1 and WP_006367099.1) | -
Galactitol transport via PEP:Pyr PTS | Phosphoenolpyruvate [cytosol] + Galactitol [extracellular space] => Galactitol 1-phosphate [cytosol] + Pyruvate [cytosol] | several | - | - | -
Glycine betaine transport via proton symport, reversible | Glycine betaine [extracellular space] + H+ [extracellular space] <=> Glycine betaine [cytosol] + H+ [cytosol] | several | - | - | -
Hexadecanoate transport via proton symport | H+ [periplasm] + Hexadecanoate (n-C16:0) [periplasm] => H+ [cytosol] + Hexadecanoate (n-C16:0) [cytosol] | several | - | - | -
Ydroxyphenylacetate transport in via proton symporter | H+ [extracellular space] + 4-Hydroxyphenylacetate [extracellular space] <=> H+ [cytosol] + 4-Hydroxyphenylacetate [cytosol] | several | - | WP_006366453.1 | -
Inositol transport in via proton symport | H+ [extracellular space] + Myo-Inositol [extracellular space] <=> H+ [cytosol] + Myo-Inositol [cytosol] | several | - | - | -
L lysine transport out via proton antiport reversible | L-Lysine [cytosol] + H+ [extracellular space] => H+ [cytosol] + L-Lysine [extracellular space] | several | - | WP_040433432.1 | -
Maltose transport via ABC system | ATP [cytosol] + H2O [cytosol] + Maltose [extracellular space] => ADP [cytosol] + H+ [cytosol] + Maltose [cytosol] + Phosphate [cytosol] | several | 3.6.3.19 | - | -
D-mannose transport via PEP:Pyr PTS | Phosphoenolpyruvate [cytosol] + D-Mannose [extracellular space] => D-Mannose 6-phosphate [cytosol] + Pyruvate [cytosol] | several | - | WP_006367213.1 or (WP_006366081.1 and WP_006367099.1 and WP_040433066.1) | -
Magnesium transport via ABC system | ATP [cytosol] + H2O [cytosol] + Magnesium [extracellular space] => ADP [cytosol] + H+ [cytosol] + Magnesium [cytosol] + Phosphate [cytosol] | several | 3.6.3.2 | WP_006366892.1 | -
Magnesium transport in/out via permease (no H+) | Magnesium [extracellular space] => Magnesium [cytosol] | several | - | WP_006365166.1 or WP_006365383.1 | -
Manganese transport in via proton symport | H+ [extracellular space] + Mn2+ [extracellular space] => H+ [cytosol] + Mn2+ [cytosol] | several | - | WP_006366379.1 or WP_006366889.1 | -
Nitrate transport in via proton symport | H+ [extracellular space] + Nitrate [extracellular space] => H+ [cytosol] + Nitrate [cytosol] | several | - | - | -
O-antigen unit (O5) translocase | H+ [periplasm] + Undecaprenyl diphosphate galactose-rhamnose-mannose-abequose-acetyl [cytosol] => H+ [cytosol] + Undecaprenyl diphosphate galactose-rhamnose-mannose-abequose-acetyl [periplasm] | several | - | - | -
O-antigen unit (O5) translocase | Undecaprenyl diphosphate galactose-rhamnose-mannose-abequose-acetyl [periplasm] => Undecaprenyl diphosphate galactose-rhamnose-mannose-abequose-acetyl [extracellular space] | several | - | - | -
Octadecanoate transport via proton symport | H+ [periplasm] + Octadecanoate (n-C18:0) [periplasm] => H+ [cytosol] + Octadecanoate (n-C18:0) [cytosol] | several | - | - | -
Octadecenoate transport via proton symport | H+ [periplasm] + Octadecenoate (n-C18:1) [periplasm] => H+ [cytosol] + Octadecenoate (n-C18:1) [cytosol] | several | - | - | -
Phosphate transport via ABC system | ATP [cytosol] + H2O [cytosol] + Phosphate [extracellular space] => ADP [cytosol] + H+ [cytosol] + 2 Phosphate [cytosol] | several | 3.6.3.27 | WP_006366444.1 or (WP_006365947.1 and WP_006366443.1 and WP_006366682.1 and WP_006366683.1) | -
Phosphate transport in/out via three Na+ symporter | 3 Sodium [extracellular space] + Phosphate [extracellular space] => 3 Sodium [cytosol] + Phosphate [cytosol] | several | - | WP_006366494.1 | -
Raffinose transport in via proton symport | H+ [extracellular space] + Raffinose [extracellular space] => H+ [cytosol] + Raffinose [cytosol] | several | - | - | -
Sulfate transport in via proton symport | H+ [extracellular space] + Sulfate [extracellular space] => H+ [cytosol] + Sulfate [cytosol] | several | - | WP_006367050.1 | -
Spermidine transport via ABC system | ATP [cytosol] + H2O [cytosol] + Spermidine [extracellular space] => ADP [cytosol] + H+ [cytosol] + Phosphate [cytosol] + Spermidine [cytosol] | several | 3.6.3.31 | - | -
Sulfur diffusion | Sulfur [extracellular space] <=> Sulfur [cytosol] | several | - | none (spontaneous) | -
Sucrose transport via PEP:Pyr PTS | Phosphoenolpyruvate [cytosol] + Sucrose [extracellular space] => Pyruvate [cytosol] + Sucrose 6-phosphate [cytosol] | several | - | - | -
Trehalose transport via PEP:Pyr PTS | Phosphoenolpyruvate [cytosol] + Trehalose [extracellular space] => Pyruvate [cytosol] + Alpha,alpha'-Trehalose 6-phosphate [cytosol] | several | 2.7.1.69 | - | -
Tetradecanoate transport via proton symport | H+ [periplasm] + Tetradecanoate (n-C14:0) [periplasm] => H+ [cytosol] + Tetradecanoate (n-C14:0) [cytosol] | several | - | - | -
Zinc transport out via antiport | Zinc [cytosol] + H+ [extracellular space] + Potassium [extracellular space] => H+ [cytosol] + Potassium [cytosol] + Zinc [extracellular space] | several | - | WP_006365238.1 | -

Genes: WP_006367057.1, WP_006365961.1, WP_006365238.1, WP_006365166.1, WP_006365814.1, WP_006365822.1, WP_006365750.1, WP_006365752.1, WP_006366061.1, WP_006366081.1, WP_006367099.1, WP_006366453.1, WP_040433432.1, WP_006367213.1, WP_040433066.1, WP_006366892.1, WP_006365383.1, WP_006366379.1, WP_006366889.1, WP_006366444.1, WP_006365947.1, WP_006366443.1, WP_006366682.1, WP_006366683.1, WP_006366494.1, WP_006367050.1